7,8-dihydroneopterin triphosphate biosynthesis in Mycobacteroides franklinii

Class: Cofactor biosynthesis. Proteins placed by automatic annotation (unreviewed entries).

Sub-pathway: 7,8-dihydroneopterin triphosphate from GTP
Step 1 of 1: GTP cyclohydrolase I (EC 3.5.4.16). Genes: folE (CCUG63697_03980, A0A4R5P4D1)
  GTP + H2O = 7,8-dihydroneopterin 3'-triphosphate + formate + H(+) [RHEA:17473]
